Clusters of the STRING functional association network
Organism: Corchorus olitorius
Each line gives the genes, then the name.

COLO4_38338, COLO4_34823, COLO4_29717, COLO4_10326, COLO4_05421 -> Mixed, incl. PTBP1-like, RNA recognition motif 2, and Cold shock domain
COLO4_33789, COLO4_22836, COLO4_19353, COLO4_15734, COLO4_07050 -> Mixed, incl. Wall-associated receptor kinase, and Receptor-like cytosolic serine/threonine-protein kinase RBK1/2/STUNTED
COLO4_34973, COLO4_34495, COLO4_34007, COLO4_31909, COLO4_30791, COLO4_29667, COLO4_29541, COLO4_28457, COLO4_22500, COLO4_19856, COLO4_19251, COLO4_19090, COLO4_18461, COLO4_17006, COLO4_15969, COLO4_14854, COLO4_12046, COLO4_11423, COLO4_09651, COLO4_07735, COLO4_07595, COLO4_06855, COLO4_06212, COLO4_04340 -> RNA recognition motif
COLO4_34973, COLO4_34495, COLO4_34007, COLO4_31909, COLO4_29667, COLO4_29541, COLO4_28457, COLO4_22500, COLO4_19856, COLO4_19251, COLO4_15969, COLO4_14854, COLO4_11423, COLO4_07595, COLO4_06212, COLO4_04340 -> Regulation of cell fate determination, and RNA recognition motif
COLO4_29667, COLO4_22500, COLO4_19856, COLO4_19251, COLO4_07595, COLO4_04340 -> Mixed, incl. Regulation of cell fate determination, and Positive regulation of response to salt stress
COLO4_34007, COLO4_31909, COLO4_29541, COLO4_28457, COLO4_11423, COLO4_06212 -> Regulation of cell fate determination, and RNA recognition motif
COLO4_19090, COLO4_17006, COLO4_12046, COLO4_09651, COLO4_06855 -> Mixed, incl. Positive regulation of mRNA splicing, via spliceosome, and poly(A) binding
COLO4_35028, COLO4_33039, COLO4_29125, COLO4_26089, COLO4_26088, COLO4_23919, COLO4_20223, COLO4_17378, COLO4_15944, COLO4_11617, COLO4_09778 -> Mixed, incl. Importin beta family, and miRNA binding
COLO4_26089, COLO4_26088, COLO4_23919, COLO4_15944, COLO4_11617 -> Nuclear polyadenylated RNA-binding protein Nab2/ZC3H14, and Importin beta family
COLO4_31728, COLO4_23913, COLO4_17365, COLO4_14199, COLO4_08363, COLO4_03414 -> Splicing factor, RBM39-like, and Regulation of autophagy
COLO4_37183, COLO4_36087, COLO4_35006, COLO4_34537, COLO4_34414, COLO4_33998, COLO4_33126, COLO4_32934, COLO4_32626, COLO4_30782, COLO4_30731, COLO4_30652, COLO4_30604, COLO4_30537, COLO4_30131, COLO4_29822, COLO4_29393, COLO4_29304, COLO4_29040, COLO4_27008, COLO4_26551, COLO4_25110, COLO4_22812, COLO4_22258, COLO4_22263, COLO4_21830, COLO4_21761, COLO4_21087, COLO4_21086, COLO4_20723, COLO4_19542, COLO4_18960, COLO4_18305, COLO4_18304, COLO4_18231, COLO4_18175, COLO4_17805, COLO4_16746, COLO4_14455, COLO4_14524, COLO4_14248, COLO4_14188, COLO4_13868, COLO4_13721, COLO4_13406, COLO4_12877, COLO4_12624, COLO4_12362, COLO4_11452, COLO4_08198, COLO4_07867, COLO4_07052, COLO4_05786, COLO4_05569, COLO4_05469, COLO4_05056, COLO4_04550, COLO4_03381, COLO4_02885 -> Mixed, incl. ISG15 antiviral mechanism, and PABC (PABP) domain
COLO4_36087, COLO4_35006, COLO4_33998, COLO4_32934, COLO4_32626, COLO4_30782, COLO4_30731, COLO4_30537, COLO4_29393, COLO4_29304, COLO4_26551, COLO4_25110, COLO4_22812, COLO4_22258, COLO4_22263, COLO4_21830, COLO4_21761, COLO4_21087, COLO4_21086, COLO4_19542, COLO4_18960, COLO4_18305, COLO4_18304, COLO4_18175, COLO4_16746, COLO4_14455, COLO4_14524, COLO4_14248, COLO4_13406, COLO4_12362, COLO4_11452, COLO4_08198, COLO4_07867, COLO4_07052, COLO4_05786, COLO4_05469, COLO4_03381, COLO4_02885 -> Mixed, incl. ISG15 antiviral mechanism, and PABC (PABP) domain
COLO4_36087, COLO4_33998, COLO4_32934, COLO4_32626, COLO4_30782, COLO4_30731, COLO4_30537, COLO4_29393, COLO4_29304, COLO4_26551, COLO4_22812, COLO4_22263, COLO4_21830, COLO4_21761, COLO4_21087, COLO4_21086, COLO4_19542, COLO4_18960, COLO4_18305, COLO4_18304, COLO4_18175, COLO4_16746, COLO4_14455, COLO4_14524, COLO4_14248, COLO4_12362, COLO4_11452, COLO4_08198, COLO4_07867, COLO4_07052, COLO4_05786, COLO4_03381 -> Mixed, incl. ISG15 antiviral mechanism, and PABC (PABP) domain
COLO4_36087, COLO4_32934, COLO4_32626, COLO4_30782, COLO4_30731, COLO4_30537, COLO4_29393, COLO4_29304, COLO4_26551, COLO4_22812, COLO4_22263, COLO4_21830, COLO4_21087, COLO4_21086, COLO4_19542, COLO4_18960, COLO4_18175, COLO4_14248, COLO4_12362, COLO4_11452, COLO4_08198, COLO4_07052, COLO4_05786, COLO4_03381 -> ISG15 antiviral mechanism, and PABC (PABP) domain
COLO4_36087, COLO4_32934, COLO4_30731, COLO4_29393, COLO4_29304, COLO4_26551, COLO4_22812, COLO4_22263, COLO4_21830, COLO4_21087, COLO4_21086, COLO4_18960, COLO4_18175, COLO4_12362, COLO4_11452, COLO4_08198, COLO4_07052, COLO4_05786, COLO4_03381 -> ISG15 antiviral mechanism, and Polyadenylate-binding protein/Hyperplastic disc protein
COLO4_36087, COLO4_32934, COLO4_29304, COLO4_22812, COLO4_22263, COLO4_21830, COLO4_21086, COLO4_18960, COLO4_18175, COLO4_12362, COLO4_07052, COLO4_03381 -> Mixed, incl. Eukaryotic translation initiation factor 4F complex, and Poly-adenylate binding protein, unique domain
COLO4_36087, COLO4_22812, COLO4_22263, COLO4_21086, COLO4_18960, COLO4_12362, COLO4_07052 -> Eukaryotic translation initiation factor 4F complex, and Polyadenylate binding protein, human types 1, 2, 3, 4
COLO4_32626, COLO4_30782, COLO4_30537, COLO4_19542, COLO4_14248 -> LsmAD domain, and PABP, RNA recognition motif 1
COLO4_21761, COLO4_18305, COLO4_16746, COLO4_14455, COLO4_14524, COLO4_07867 -> P-body assembly, and NAC domain-containing protein SOG1-like
COLO4_35006, COLO4_25110, COLO4_22258, COLO4_13406, COLO4_05469, COLO4_02885 -> Mixed, incl. GUCT (NUC152) domain, and Ded1/Dbp1, DEAD-box helicase domain
COLO4_37183, COLO4_34537, COLO4_33126, COLO4_30652, COLO4_30604, COLO4_30131, COLO4_29040, COLO4_27008, COLO4_18231, COLO4_17805, COLO4_13868, COLO4_12877, COLO4_12624, COLO4_05569, COLO4_05056 -> Peptidyl-arginine methylation, and Nuclear-transcribed mRNA catabolic process, nonsense-mediated decay
COLO4_33126, COLO4_30652, COLO4_30131, COLO4_29040, COLO4_27008, COLO4_18231, COLO4_17805, COLO4_12624, COLO4_05569, COLO4_05056 -> Mixed, incl. Peptidyl-arginine methylation, and Polyadenylate-binding protein/Hyperplastic disc protein
COLO4_33126, COLO4_30131, COLO4_12624, COLO4_05569, COLO4_05056 -> Mixed, incl. Poly-adenylate binding protein, unique domain, and Histone arginine methylation
COLO4_30652, COLO4_29040, COLO4_27008, COLO4_18231, COLO4_17805 -> Mixed, incl. C-terminal domain of Poly(A)-binding protein. Present also in Drosophila hyperplastics discs protein., and Domain with 2 conserved Trp (W) residues
COLO4_37183, COLO4_34537, COLO4_30604, COLO4_13868, COLO4_12877 -> Protein arginine N-methyltransferase, and Domain with 2 conserved Trp (W) residues
COLO4_38557, COLO4_38555, COLO4_37018, COLO4_35161, COLO4_34020, COLO4_30695, COLO4_30694, COLO4_30213, COLO4_29619, COLO4_27092, COLO4_26679, COLO4_26510, COLO4_25927, COLO4_25928, COLO4_22647, COLO4_21829, COLO4_18939, COLO4_18778, COLO4_18423, COLO4_18383, COLO4_16726, COLO4_16405, COLO4_13857, COLO4_13621, COLO4_12469, COLO4_09899, COLO4_08348, COLO4_08350, COLO4_05974, COLO4_05975, COLO4_05627 -> CCR4-NOT complex
COLO4_38557, COLO4_38555, COLO4_37018, COLO4_35161, COLO4_30213, COLO4_29619, COLO4_27092, COLO4_26679, COLO4_26510, COLO4_25927, COLO4_25928, COLO4_22647, COLO4_21829, COLO4_18939, COLO4_18778, COLO4_18423, COLO4_18383, COLO4_16726, COLO4_16405, COLO4_13857, COLO4_13621, COLO4_12469, COLO4_09899, COLO4_05974, COLO4_05975, COLO4_05627 -> CCR4-NOT complex, and poly(A)-specific ribonuclease activity
COLO4_38555, COLO4_37018, COLO4_35161, COLO4_30213, COLO4_27092, COLO4_26510, COLO4_22647, COLO4_21829, COLO4_18939, COLO4_18778, COLO4_18423, COLO4_18383, COLO4_16726, COLO4_16405, COLO4_13857, COLO4_13621, COLO4_12469, COLO4_09899, COLO4_05974, COLO4_05975, COLO4_05627 -> CCR4-NOT complex, and poly(A)-specific ribonuclease activity
COLO4_37018, COLO4_35161, COLO4_30213, COLO4_27092, COLO4_26510, COLO4_22647, COLO4_21829, COLO4_18423, COLO4_18383, COLO4_16726, COLO4_16405, COLO4_13857, COLO4_13621, COLO4_12469, COLO4_09899, COLO4_05974 -> CCR4-NOT complex, and poly(A)-specific ribonuclease activity
COLO4_27092, COLO4_18423, COLO4_18383, COLO4_13621, COLO4_09899 -> Not2/Not3/Not5, and CNOT4, RNA recognition motif
COLO4_35161, COLO4_30213, COLO4_26510, COLO4_21829, COLO4_12469 -> Mixed, incl. Cell differentiation family, Rcd1-like , and Aminoacyltransferase activity
COLO4_37184, COLO4_34008, COLO4_31961, COLO4_31350, COLO4_31351, COLO4_30781, COLO4_29668, COLO4_28861, COLO4_27802, COLO4_23659, COLO4_22243, COLO4_21493, COLO4_20334, COLO4_16579, COLO4_16202, COLO4_14490, COLO4_12680, COLO4_11961, COLO4_07762, COLO4_05760, COLO4_04989, COLO4_03397 -> Mixed, incl. mRNA decay by 5 to 3 exoribonuclease, and CoA pyrophosphatase activity
COLO4_34008, COLO4_31961, COLO4_31351, COLO4_29668, COLO4_28861, COLO4_27802, COLO4_23659, COLO4_20334, COLO4_16579, COLO4_16202, COLO4_14490, COLO4_12680, COLO4_11961, COLO4_07762, COLO4_04989, COLO4_03397 -> mRNA decay by 5 to 3 exoribonuclease, and Coenzyme A pyrophosphatase
COLO4_34008, COLO4_31961, COLO4_29668, COLO4_28861, COLO4_27802, COLO4_23659, COLO4_16202, COLO4_12680, COLO4_11961, COLO4_07762, COLO4_04989 -> mRNA decay by 5 to 3 exoribonuclease, and FFD box
COLO4_31961, COLO4_29668, COLO4_23659, COLO4_12680, COLO4_11961 -> mRNA decay by 5 to 3 exoribonuclease
COLO4_34008, COLO4_28861, COLO4_27802, COLO4_07762, COLO4_04989 -> Enhancer of mRNA-decapping protein 4-like, and D-aminoacyl-tRNA deacylase
COLO4_28902, COLO4_23706, COLO4_23527, COLO4_23537, COLO4_03875 -> CPSF6/7 family, and Exportin 4/7-like
COLO4_35976, COLO4_31947, COLO4_30744, COLO4_25883, COLO4_04494 -> Mixed, incl. EGF domain, unclasssified subfamily, and AGC-kinase, C-terminal
COLO4_36476, COLO4_35537, COLO4_32291, COLO4_30423, COLO4_18692, COLO4_17059 -> Nucleologenesis, and Lupus La protein
COLO4_38381, COLO4_37566, COLO4_37423, COLO4_37324, COLO4_36236, COLO4_35350, COLO4_35013, COLO4_33294, COLO4_33232, COLO4_33050, COLO4_32316, COLO4_32202, COLO4_30909, COLO4_30252, COLO4_29563, COLO4_27735, COLO4_26856, COLO4_26471, COLO4_25866, COLO4_25516, COLO4_25517, COLO4_25423, COLO4_25040, COLO4_24273, COLO4_24220, COLO4_23684, COLO4_23091, COLO4_23002, COLO4_22867, COLO4_22216, COLO4_21977, COLO4_21001, COLO4_20378, COLO4_19134, COLO4_17834, COLO4_17383, COLO4_17066, COLO4_13385, COLO4_13323, COLO4_12079, COLO4_11877, COLO4_11779, COLO4_11118, COLO4_09799, COLO4_05674, COLO4_04984 -> Receptor-like protein 23-like, and Leucine-rich repeat, typical subtype
